# Protein biosynthesis > ribosome biogenesis > small ribosomal subunit (SSU) > SSU proteome > component RPS4

Organism: Actinidia chinensis
Source: MapMan bin assignment (PLAZA 5.0)

Genes assigned to this bin (2):
- Actinidia20757
- Actinidia29076

Identifier: 17.1.3.1.5
Parent bin: Protein biosynthesis > ribosome biogenesis > small ribosomal subunit (SSU) > SSU proteome
